# Degradation of flavonoids - Pseudomonas hormoni
KEGG pathway phom00946
Organism: Pseudomonas hormoni (Prokaryotes > Bacteria > other Gammaproteobacteria > Pseudomonas)
The steps and any description are KEGG's general ones. This genome's genes are matched to them by orthology.
Only part of this genome's gene assignments is listed here.
Class: Metabolism > Biosynthesis of other secondary metabolites

## Reactions
- Daidzin => Daidzein. Daidzin + H2O <=> Daidzein + beta-D-Glucose (R13051, EC 3.2.1.21). Catalysed by beta-glucosidase: bglX (KJF94_03435).
- Genistin => Genistein. Genistin + H2O <=> Genistein + beta-D-Glucose (R13052, EC 3.2.1.21). Catalysed by beta-glucosidase: bglX.
- Isoquercitrin => Quercetin. Isoquercitrin + H2O <=> Quercetin + beta-D-Glucose (R13065, EC 3.2.1.21). Catalysed by beta-glucosidase: bglX.
- Naringenin 7-O-beta-D-glucoside => Naringenin. Naringenin 7-O-beta-D-glucoside + H2O <=> Naringenin + beta-D-Glucose (R13081, EC 3.2.1.21). Catalysed by beta-glucosidase: bglX.
